Cofactor and Prosthetic Group Biosynthesis in Rickettsia helvetica C9P9
Subsystem of EMBL GEMs Rickettsia helvetica C9P9, a genome-scale metabolic model of Rickettsia helvetica C9P9. It holds 65 reactions and 39 genes.
The model file names no subsystems; reactions are grouped by the subsystem or pathway that their identifiers have in BiGG, VMH, KEGG or MetaCyc, so a group may be only a fragment of its pathway.

1. Biotin synthase, EC 2.8.1.6
   Dethiobiotin + 2 Sulfur <-> Biotin + Hydrogen sulfide  (cytosol)

2. Chorismate pyruvate lyase, EC 4.1.3.40
   Chorismate -> 4-Hydroxybenzoate + Pyruvate  (cytosol)

3. Hydroxybenzoate octaprenyltransferase, EC 2.5.1.39
   4-Hydroxybenzoate + All-trans-Octaprenyl diphosphate -> 3-Octaprenyl-4-hydroxybenzoate + Diphosphate  (cytosol)
   Genes: WP_010421541.1

4. Octaprenyl-hydroxybenzoate decarboxylase, EC 4.1.1.98
   3-Octaprenyl-4-hydroxybenzoate + H+ -> 2-Octaprenylphenol + CO2  (cytosol)
   Genes: WP_010421019.1 or WP_010422212.1 or (WP_010421019.1 and WP_010422212.1)

5. 2-Octaprenylphenol hydroxylase
   2-Octaprenylphenol + 0.5 O2 -> 2-Octaprenyl-6-hydroxyphenol  (cytosol)
   Genes: WP_010421569.1

6. 1-deoxy-D-xylulose 5-phosphate synthase, EC 2.2.1.7
   Glyceraldehyde 3-phosphate + H+ + Pyruvate -> CO2 + 1-deoxy-D-xylulose 5-phosphate  (cytosol)

7. 1-deoxy-D-xylulose reductoisomerase, EC 1.1.1.267
   1-deoxy-D-xylulose 5-phosphate + H+ + NADPH -> 2-C-methyl-D-erythritol 4-phosphate + NADP+  (cytosol)

8. 2-C-methyl-D-erythritol 4-phosphate cytidylyltransferase, EC 2.7.7.60
   2-C-methyl-D-erythritol 4-phosphate + CTP + H+ -> 4-(cytidine 5'-diphospho)-2-C-methyl-D-erythritol + Diphosphate  (cytosol)

9. 4-(cytidine 5'-diphospho)-2-C-methyl-D-erythritol kinase, EC 2.7.1.148
   4-(cytidine 5'-diphospho)-2-C-methyl-D-erythritol + ATP -> 2-phospho-4-(cytidine 5'-diphospho)-2-C-methyl-D-erythritol + ADP + H+  (cytosol)

10. 2-C-methyl-D-erythritol 2,4-cyclodiphosphate synthase, EC 4.6.1.12
   2-phospho-4-(cytidine 5'-diphospho)-2-C-methyl-D-erythritol -> 2-C-methyl-D-erythritol 2,4-cyclodiphosphate + CMP  (cytosol)

11. Dihydrofolate synthase, EC 6.3.2.17
   ATP + Dihydropteroate + L-Glutamate -> ADP + 7,8-Dihydrofolate + H+ + Phosphate  (cytosol)
   Genes: WP_029374797.1

12. Dihydrofolate reductase, EC 1.5.1.3
   7,8-Dihydrofolate + H+ + NADPH <-> NADP+ + 5,6,7,8-Tetrahydrofolate  (cytosol)

13. 1-hydroxy-2-methyl-2-(E)-butenyl 4-diphosphate reductase (dmpp), EC 1.17.1.2
   H+ + 1-hydroxy-2-methyl-2-(E)-butenyl 4-diphosphate + NADH -> Dimethylallyl diphosphate + H2O + NAD+  (cytosol)
   Genes: WP_010422371.1

14. Dimethylallyltranstransferase, EC 2.5.1.1
   Dimethylallyl diphosphate + Isopentenyl diphosphate -> Geranyl diphosphate + Diphosphate  (cytosol)
   Genes: WP_010422932.1

15. Geranyltranstransferase, EC 2.5.1.10
   Geranyl diphosphate + Isopentenyl diphosphate -> Farnesyl diphosphate + Diphosphate  (cytosol)
   Genes: WP_010422932.1

16. Heme O synthase, EC 2.5.1.-
   Farnesyl diphosphate + H2O + Protoheme -> Heme O + Diphosphate  (cytosol)
   Genes: WP_010423368.1

17. Octaprenyl pyrophosphate synthase, EC 2.5.1.90
   Farnesyl diphosphate + 5 Isopentenyl diphosphate -> All-trans-Octaprenyl diphosphate + 5 Diphosphate  (cytosol)
   Genes: WP_010422932.1

18. 1,4-dihydroxy-2-naphthoate octaprenyltransferase
   1,4-Dihydroxy-2-naphthoate + All-trans-Octaprenyl diphosphate -> 2-Demethylmenaquinone 8 + CO2 + H+ + Diphosphate  (cytosol)

19. S-adenosylmethione:2-demethylmenaquinone methyltransferase
   2-Demethylmenaquinone 8 + S-Adenosyl-L-methionine -> S-Adenosyl-L-homocysteine + H+ + Menaquinone 8  (cytosol)
   Genes: WP_010421567.1

20. Undecaprenyl diphosphate synthase, EC 2.5.1, 2.5.1.31, 2.5.1.
   Farnesyl diphosphate + 8 Isopentenyl diphosphate -> 8 Diphosphate + Undecaprenyl diphosphate  (cytosol)
   Genes: WP_029374802.1

21. Isopentenyl-diphosphate D-isomerase, EC 5.3.3.2
   Isopentenyl diphosphate <-> Dimethylallyl diphosphate  (cytosol)
   Genes: WP_010422387.1

22. FAD reductase, EC 1.5.1.45
   FAD + H+ + NADH -> FADH2 + NAD+  (cytosol)
   Genes: WP_010423814.1

23. GDP diphosphokinase, EC 2.7.6.5
   ATP + GDP -> AMP + H+ + Guanosine 3',5'-bis(diphosphate)  (cytosol)
   Genes: WP_010421843.1 or WP_010422025.1 or WP_010423498.1

24. Guanosine-3',5'-bis(diphosphate) 3'-diphosphatase, EC 3.1.7.2
   H2O + Guanosine 3',5'-bis(diphosphate) -> GDP + Diphosphate  (cytosol)
   Genes: WP_010421843.1 or WP_010422025.1 or WP_010423498.1

25. Glutathione oxidoreductase, EC 1.8.1.7
   Oxidized glutathione + H+ + NADPH <-> 2 Reduced glutathione + NADP+  (cytosol)

26. GTP cyclohydrolase I, EC 3.5.4.16
   GTP + H2O -> 2-Amino-4-hydroxy-6-(erythro-1,2,3-trihydroxypropyl)dihydropteridine triphosphate + Formate + H+  (cytosol)
   Genes: WP_010423274.1

27. Dihydroneopterin triphosphate pyrophosphatase, EC 3.6.1.67
   2-Amino-4-hydroxy-6-(erythro-1,2,3-trihydroxypropyl)dihydropteridine triphosphate + H2O -> Dihydroneopterin monophosphate + H+ + Diphosphate  (cytosol)
   Genes: WP_008580323.1

28. Dihydroneopterin monophosphate dephosphorylase, EC 3.6.1.-
   Dihydroneopterin monophosphate + H2O -> Dihydroneopterin + Phosphate  (cytosol)
   Genes: WP_008580323.1 or WP_010423276.1

29. GTP diphosphokinase, EC 2.7.6.5
   ATP + GTP -> AMP + Guanosine 3'-diphosphate 5'-triphosphate + H+  (cytosol)
   Genes: WP_010421843.1 or WP_010422025.1 or WP_010423498.1

30. Guanosine 3'-diphosphate 5'-triphosphate 3'-diphosphatase, EC 3.1.7.2
   Guanosine 3'-diphosphate 5'-triphosphate + H2O -> GTP + Diphosphate  (cytosol)
   Genes: WP_010421843.1 or WP_010423498.1

31. Guanosine-5'-triphosphate,3'-diphosphate diphosphatase, EC 3.6.1.40
   Guanosine 3'-diphosphate 5'-triphosphate + H2O -> H+ + Phosphate + Guanosine 3',5'-bis(diphosphate)  (cytosol)
   Genes: WP_010423475.1

32. 1-hydroxy-2-methyl-2-(E)-butenyl 4-diphosphate reductase (ipdp), EC 1.17.1.2
   H+ + 1-hydroxy-2-methyl-2-(E)-butenyl 4-diphosphate + NADH -> H2O + Isopentenyl diphosphate + NAD+  (cytosol)
   Genes: WP_010422371.1

33. Lipoyl(octanoyl) transferase
   H+ + Octanoyl-ACP (n-C8:0ACP) -> Acyl carrier protein + Octanoate (protein bound)  (cytosol)
   Genes: WP_010420848.1

34. Lipoate synthase
   [4Fe-4S] iron-sulfur cluster + 2 S-Adenosyl-L-methionine + H+ + NAD+ + Octanoate (protein bound) -> [2Fe-2S] iron-sulfur cluster + 2 5'-Deoxyadenosine + 2 Fe2+ + Lipoate (protein bound) + 2 L-Methionine + NADH  (cytosol)
   Genes: WP_010421366.1

35. Biotin synthase
   [2Fe-2S] iron-sulfur cluster + S-Adenosyl-L-methionine + Dethiobiotin -> [2Fe-1S] desulfurated iron-sulfur cluster + Biotin + 5'-Deoxyadenosine + H+ + L-Methionine  (cytosol)

36. ISC [2Fe-2S] regeneration
   [2Fe-1S] desulfurated iron-sulfur cluster + IscS with bound sulfur + IscU scaffold protein -> 4 H+ + IscS sulfur acceptor protein + IscU with bound [2Fe-2S] cluster  (cytosol)
   Genes: WP_010422265.1 and WP_010422268.1

37. ISC Cysteine desulfuration
   L-Cysteine + IscS sulfur acceptor protein -> L-Alanine + IscS with bound sulfur  (cytosol)
   Genes: WP_010422262.1 or WP_010422265.1

38. Alanine transaminase
   L-Alanine + Pyridoxal 5'-phosphate -> Pyridoxamine 5'-phosphate + Pyruvate  (cytosol)
   Genes: WP_010421364.1

39. Hypothetical enyme, EC 3.1.3.74
   H2O + Pyridoxamine 5'-phosphate -> Phosphate + Pyridoxamine  (cytosol)

40. ISC [2Fe-2S] Synthesis II
   FADH2 + 2 Fe2+ + 2 IscS with bound sulfur + IscU with bound [2Fe-2S] cluster -> FAD + 6 H+ + 2 IscS sulfur acceptor protein + IscU with two bound [2Fe-2S] clusters  (cytosol)
   Genes: WP_010422265.1 and WP_010422268.1 and WP_010423411.1

41. ISC [4Fe-4S] Reduction
   FADH2 + 2 H+ + IscU with two bound [2Fe-2S] clusters -> FAD + IscU with bound [4Fe-4S] cluster  (cytosol)
   Genes: WP_010422268.1

42. ISC [4Fe-4S] Transfer
   4 H+ + IscU with bound [4Fe-4S] cluster -> [4Fe-4S] iron-sulfur cluster + IscU scaffold protein  (cytosol)
   Genes: WP_010422268.1 and WP_010422271.1

43. ISC [2Fe-2S] Transfer
   4 H+ + IscU with bound [2Fe-2S] cluster -> [2Fe-2S] iron-sulfur cluster + IscU scaffold protein  (cytosol)
   Genes: WP_010422268.1 and WP_010422271.1

44. 5'-deoxyadenosine nuclosidase
   5'-Deoxyadenosine + H2O -> 5'-deoxyribose + Adenine  (cytosol)

45. Ferrochelatase, EC 4.99.1.1
   Fe2+ + Protoporphyrin -> 2 H+ + Protoheme  (cytosol)
   Genes: WP_010420797.1

46. NAD diphosphatase, EC 3.6.1.9
   H2O + NAD+ -> AMP + 2 H+ + NMN  (cytosol)
   Genes: WP_010421453.1

47. Nicotinamide-nucleotide adenylyltransferase, EC 2.7.7.18
   ATP + H+ + NMN -> NAD+ + Diphosphate  (cytosol)

48. NAD kinase, EC 2.7.1.23
   ATP + NAD+ -> ADP + H+ + NADP+  (cytosol)
   Genes: WP_010423126.1

49. Naphthoate synthase, EC 4.1.3.36
   O-Succinylbenzoyl-CoA -> CoA + 1,4-Dihydroxy-2-naphthoate  (cytosol)

50. Pyridoxal kinase, EC 2.7.1.35
   ATP + Pyridoxal -> ADP + H+ + Pyridoxal 5'-phosphate  (cytosol)

51. D-alanine transaminase
   D-Alanine + Pyridoxal 5'-phosphate -> Pyridoxamine 5'-phosphate + Pyruvate  (cytosol)
   Genes: WP_010421364.1

52. Riboflavin kinase, EC 2.7.1.26
   ATP + Riboflavin -> ADP + FMN + H+  (cytosol)

53. FMN adenylyltransferase, EC 2.7.7.2
   ATP + FMN + H+ -> FAD + Diphosphate  (cytosol)

54. Thiamine kinase, EC 2.7.1.89
   ATP + Thiamin -> ADP + H+ + Thiamin monophosphate  (cytosol)

55. Thiamine-phosphate kinase, EC 2.7.4.16
   ATP + Thiamin monophosphate -> ADP + Thiamine diphosphate  (cytosol)

56. Coproporphyrinogen oxidase (O2 required), EC 1.3.3.3
   Coproporphyrinogen III + 2 H+ + O2 -> 2 CO2 + 2 H2O + Protoporphyrinogen IX  (cytosol)
   Genes: WP_010420803.1 or WP_010423730.1

57. Protoporphyrinogen oxidase (aerobic), EC 1.3.3.4
   1.5 O2 + Protoporphyrinogen IX -> 3 H2O + Protoporphyrin  (cytosol)
   Genes: WP_010420799.1 or WP_010420932.1

58. Oxygen Independent coproporphyrinogen-III oxidase, EC 1.3.99.22
   2 S-Adenosyl-L-methionine + Coproporphyrinogen III -> 2 CO2 + 2 5'-Deoxyadenosine + 2 L-Methionine + Protoporphyrinogen IX  (cytosol)
   Genes: WP_010423730.1

59. Glutamate-1-semialdehyde aminotransferase, EC 5.4.3.8
   L-Glutamate 1-semialdehyde <-> 5-Amino-4-oxopentanoate  (cytosol)

60. Porphobilinogen synthase, EC 4.2.1.24
   2 5-Amino-4-oxopentanoate -> H+ + 2 H2O + Porphobilinogen  (cytosol)
   Genes: WP_029374776.1

61. Hydroxymethylbilane synthase, EC 4.3.1.8
   H2O + 4 Porphobilinogen -> Hydroxymethylbilane + 4 Ammonium  (cytosol)
   Genes: WP_010422890.1

62. Uroporphyrinogen-III synthase, EC 4.2.1.75
   Hydroxymethylbilane -> H2O + Uroporphyrinogen III  (cytosol)

63. Uroporphyrinogen decarboxylase (uroporphyrinogen III), EC 4.1.1.37
   4 H+ + Uroporphyrinogen III -> 4 CO2 + Coproporphyrinogen III  (cytosol)
   Genes: WP_010420795.1

64. Glutamyl-tRNA reductase, EC 1.2.1.70
   L-Glutamyl-tRNA(Glu) + H+ + NADPH -> L-Glutamate 1-semialdehyde + NADP+ + TRNA (Glu)  (cytosol)

65. Glutamyl-tRNA synthetase, EC 6.1.1.24
   ATP + L-Glutamate + TRNA (Glu) -> AMP + L-Glutamyl-tRNA(Glu) + Diphosphate  (cytosol)
   Genes: WP_010421857.1 or WP_010423406.1